Organism: Noviherbaspirillum sedimenti. Proteins placed by automatic annotation (unreviewed entries).

Sub-pathway: D-ribose 5-phosphate from D-ribulose 5-phosphate (non-oxidative stage)
Step 1 of 1: ribose-5-phosphate isomerase (EC 5.3.1.6). Genes: rpiA (D3878_08975, A0A3A3G5C5)
  aldehydo-D-ribose 5-phosphate = D-ribulose 5-phosphate [RHEA:14657]

Sub-pathway: D-glyceraldehyde 3-phosphate and beta-D-fructose 6-phosphate from D-ribose 5-phosphate and D-xylulose 5-phosphate (non-oxidative stage)
Step 2 of 3: transaldolase (EC 2.2.1.2). Genes: tal (D3878_09005, A0A3A3FZS7)
  D-sedoheptulose 7-phosphate + D-glyceraldehyde 3-phosphate = D-erythrose 4-phosphate + beta-D-fructose 6-phosphate [RHEA:17053]

Sub-pathway: D-ribulose 5-phosphate from D-glucose 6-phosphate (oxidative stage)
Step 1 of 3: glucose-6-phosphate dehydrogenase (NADP(+)) (EC 1.1.1.49); glucose-6-phosphate dehydrogenase [NAD(P)(+)] (EC 1.1.1.363). Genes: zwf (D3878_09545, A0A3A3G1M2), zwf (D3878_08995, A0A3A3GHG9)
  D-glucose 6-phosphate + NADP(+) = 6-phospho-D-glucono-1,5-lactone + NADPH + H(+) [RHEA:15841]
Step 2 of 3: 6-phosphogluconolactonase (EC 3.1.1.31). Genes: pgl (D3878_09540, A0A3A3G039), pgl (D3878_13815, A0A3A3G1Z3)
  6-phospho-D-glucono-1,5-lactone + H2O = 6-phospho-D-gluconate + H(+) [RHEA:12556]

Pathway: pentose phosphate pathway (carbohydrate degradation) in Noviherbaspirillum sedimenti.
